# Kynureninase (Kynu, UniProt Q9QW90)

Organism: Rattus norvegicus
EC: 3.7.1.3

## Reactions catalysed
N'-Formylkynurenine + Water => Formylanthranilic acid + L-Alanine
L-Kynurenine + Water => 2-Aminobenzoic acid + L-Alanine
L-3-Hydroxykynurenine + Water => 3-Hydroxyanthranilic acid + L-Alanine

## Function
Catalyzes the cleavage of L-kynurenine (L-Kyn) and L-3-hydroxykynurenine (L-3OHKyn) into anthranilic acid (AA) and 3-hydroxyanthranilic acid (3-OHAA), respectively. Has a preference for the L-3-hydroxy form. Also has cysteine-conjugate-beta-lyase activity.